S-adenosyl-L-methionine biosynthesis in Torulaspora delbrueckii

Class: Amino-acid biosynthesis. Proteins placed by automatic annotation (unreviewed entries).

Sub-pathway: S-adenosyl-L-methionine from L-methionine
Step 1 of 1: methionine adenosyltransferase (EC 2.5.1.6). Genes: TDEL0C06440 (TDEL_0C06440, G8ZQP6)
  L-methionine + ATP + H2O = S-adenosyl-L-methionine + phosphate + diphosphate [RHEA:21080]
